Organism: Marmoricola solisilvae YR1, genome GCF_031656915.1 (Actinomycetota); 10 of 18 orthologous groups of one pathway present.

- Pgi, Glucose-6-phosphate isomerase (COG0166; EC 5.3.1.9): Q9R13_RS03070 (WP_310963588.1, 558 aa)
  alpha-D-glucose 6-phosphate = beta-D-fructose 6-phosphate
- PfkA, 6-phosphofructokinase, ATP- or PPi-dependent (COG0205; EC 2.7.1.11;EC 2.7.1.90): Q9R13_RS20025 (WP_310962941.1, 355 aa)
  beta-D-fructose 6-phosphate + ATP = beta-D-fructose 1,6-bisphosphate + ADP + H(+); beta-D-fructose 6-phosphate + diphosphate = beta-D-fructose 1,6-bisphosphate + phosphate + H(+)
- RbsK, 6-phosphofructokinase, ribokinase family (COG0524; EC 2.7.1.11): Q9R13_RS00765 (WP_310963126.1, 327 aa), Q9R13_RS08975 (WP_310964759.1, 383 aa), Q9R13_RS09440 (WP_310964866.1, 301 aa)
  beta-D-fructose 6-phosphate + ATP = beta-D-fructose 1,6-bisphosphate + ADP + H(+)
- Fba, Fructose bisphosphate aldolase, class II (COG0191; EC 4.1.2.13): Q9R13_RS15195 (WP_310962014.1, 347 aa)
  beta-D-fructose 1,6-bisphosphate = D-glyceraldehyde 3-phosphate + dihydroxyacetone phosphate
- TpiA, Triosephosphate isomerase (COG0149; EC 5.3.1.1): Q9R13_RS03100 (WP_310963596.1, 265 aa)
  D-glyceraldehyde 3-phosphate = dihydroxyacetone phosphate
- GapA, Glyceraldehyde-3-phosphate dehydrogenase (COG0057; EC 1.2.1.12): Q9R13_RS03110 (WP_310963598.1, 331 aa)
  D-glyceraldehyde 3-phosphate + phosphate + NAD(+) = (2R)-3-phospho-glyceroyl phosphate + NADH + H(+)
- Pgk, 3-phosphoglycerate kinase (COG0126; EC 2.7.2.3): Q9R13_RS03105 (WP_310963597.1, 408 aa)
  (2R)-3-phosphoglycerate + ATP = (2R)-3-phospho-glyceroyl phosphate + ADP
- GpmA, Phosphoglycerate mutase, BPG-dependent (COG0588; EC 5.4.2.11): Q9R13_RS16510 (WP_310962267.1, 245 aa)
  (2R)-2-phosphoglycerate = (2R)-3-phosphoglycerate
- Eno, Enolase (COG0148; EC 4.2.1.11): Q9R13_RS09890 (WP_310964957.1, 425 aa)
  (2R)-2-phosphoglycerate = phosphoenolpyruvate + H2O
- PykF, Pyruvate kinase (COG0469; EC 2.7.1.40): Q9R13_RS00340 (WP_310963044.1, 482 aa)
  pyruvate + ATP = phosphoenolpyruvate + ADP + H(+)
Not found in this genome: Glk (COG0837), Hxk (COG5026), OxdD (COG2140), Pfk2 (COG4809), Fba1 (COG3588), FbaB (COG1830), GpmI (COG0696), ApgM (COG3635)

Pathway or system: Glycolysis.
